EMBL GEMs Paenibacillus stellifer DSM 14472: Starch and sucrose metabolism
Organism: Paenibacillus stellifer DSM 14472
3 reactions and 5 genes.
The model file names no subsystems; reactions are grouped by the subsystem or pathway that their identifiers have in BiGG, VMH, KEGG or MetaCyc, so a group may be only a fragment of its pathway.

- H2O + Cellobiose → 2 D-Glucose in the cytosol. Beta-glucosidase (EC 3.2.1.74), encoded by WP_038693042.1 or WP_038693743.1.
- H2O + Maltose → 2 D-Glucose in the cytosol. Alpha glucosidase (EC 3.2.1.20), encoded by WP_038698270.1 or WP_038700329.1.
- Maltose + Phosphate → D-Glucose + Beta D Glucose 1 phosphate in the cytosol. Maltose phosphorylase (EC 2.4.1.8), encoded by WP_038694714.1.